Proline biosynthesis in Symmachiella dynata Mal52

Genome GCF_007747995.1 (Planctomycetota); 4 of 4 orthologous groups present.

- ProB, Glutamate 5-kinase (COG0263; EC 2.7.2.11): Mal52_RS25985 (WP_145379521.1, 377 aa)
- ProA, Gamma-glutamyl phosphate reductase (COG0014; EC 1.2.1.41): Mal52_RS21945 (WP_231962413.1, 427 aa)
- ProC, Pyrroline-5-carboxylate reductase (COG0345; EC 1.5.1.2): Mal52_RS18520 (WP_145377814.1, 271 aa)
- OCDMu, Ornithine cyclodeaminase (COG2423; EC 4.3.1.12): Mal52_RS23215 (WP_145378903.1, 352 aa), Mal52_RS23835 (WP_145379018.1, 317 aa), Mal52_RS24160 (WP_145379080.1, 319 aa)
